Organism: Rattus rattus
Source: Rat Genome Database Pathway Ontology annotations
Evidence codes: ISO sequence orthology

Genes annotated directly (5):
- Pomc (proopiomelanocortin): ISO PMID:11874690
- Sdc1 (syndecan 1): ISO PMID:15189116
- Agrp (agouti related neuropeptide): ISO PMID:15189116
- Pcsk1 (proprotein convertase subtilisin/kexin type 1): ISO PMID:11874690
- Mc4r (melanocortin 4 receptor): ISO PMID:15189116

Pathway: altered melanocortin system pathway
A melanocortin dependent system pathway that deviates from what its normal course should be. Mutations in the prohormone gene PMOC and the modifying enzyme PC1 are linked to obesity. Mutations in MC2R receptor and its accessory protein MRAP have been associated with type 1 and 2 familial glucocorticoid deficiency, respectively.
Identifier: PW:0000366
Parent terms: is a altered energy homeostasis pathway; is a melanocortin system pathway; is a altered peptide and protein hormone signaling pathway
